Peroxisome - Clavibacter californiensis
KEGG pathway ccaf04146
Organism: Clavibacter californiensis (Prokaryotes > Bacteria > Actinomycetota > Clavibacter)
Projected from a reference pathway through KEGG orthologs, so not all of it need apply to this organism.
Only part of this genome's gene assignments is listed here.
Class: Cellular Processes > Transport and catabolism

Genes:
- FGD68_14985: NADP-dependent isocitrate dehydrogenase [K00031; EC 1.1.1.42]
- FGD68_06110: acyl-CoA dehydrogenase family protein [K00232; EC 1.3.3.6]
- FGD68_09445: long-chain fatty acid--CoA ligase [K01897; EC 6.2.1.3]
- FGD68_09465: long-chain fatty acid--CoA ligase [K01897; EC 6.2.1.3]
- FGD68_11855: long-chain fatty acid--CoA ligase [K01897; EC 6.2.1.3]
- FGD68_14400: long-chain fatty acid--CoA ligase [K01897; EC 6.2.1.3]
- nudC (FGD68_08090): NAD(+) diphosphatase [K03426; EC 3.6.1.22]
- FGD68_05725: catalase [K03781; EC 1.11.1.6]
- FGD68_11155: superoxide dismutase [K04564; EC 1.15.1.1]
